Organism: Saccharopolyspora dendranthemae. Proteins placed by automatic annotation (unreviewed entries).

Other members. Genes: FHU35_17298 (A0A561TZW0)

Pathway: protein glycosylation (protein modification) in Saccharopolyspora dendranthemae.
